One subsystem of AGORA2 Turicibacter sanguinis ERR2221386, a genome-scale metabolic model of Turicibacter sanguinis ERR2221386, version 2.01: 5 reactions and 5 genes.

- Coproporphyrinogen III + 2 H+ + O2 → 2 CO2 + 2 H2O + Protoporphyrinogen IX in the cytosol. Coproporphyrinogen Oxidase (O2 Required) (EC 1.3.3.3), encoded by ERR2221386.contigs.RAST.CDS.936.
- L-Glutamate 1-semialdehyde ⇌ 5-Amino-4-oxopentanoate in the cytosol. glutamate-1-semialdehyde aminotransferase (EC 5.4.3.8), encoded by ERR2221386.contigs.RAST.CDS.676.
- 2 5-Amino-4-oxopentanoate → 2 H2O + H+ + Porphobilinogen in the cytosol. Porphobilinogen Synthase (EC 4.2.1.24), encoded by ERR2221386.contigs.RAST.CDS.680.
- H2O + 4 Porphobilinogen → Hydroxymethylbilane + 4 Ammonium in the cytosol. Hydroxymethylbilane Synthase (EC 2.5.1.61, 4.3.1.8), encoded by ERR2221386.contigs.RAST.CDS.678.
- Hydroxymethylbilane → H2O + Uroporphyrinogen III in the cytosol. Uroporphyrinogen-Iii Synthase (EC 4.2.1.75), encoded by ERR2221386.contigs.RAST.CDS.679.

Subsystem: Heme synthesis